5-phospho-alpha-D-ribose 1-diphosphate biosynthesis in Stappia indica

Class: Metabolic intermediate biosynthesis. Proteins placed by automatic annotation (unreviewed entries).

Sub-pathway: 5-phospho-alpha-D-ribose 1-diphosphate from D-ribose 5-phosphate (route I)
Step 1 of 1: ribose-phosphate diphosphokinase (EC 2.7.6.1). Genes: prs (SAMN05421512_101397, A0A285R7S0)
  D-ribose 5-phosphate + ATP = 5-phospho-alpha-D-ribose 1-diphosphate + AMP + H(+) [RHEA:15609]

Sub-pathway: 5-phospho-alpha-D-ribose 1-diphosphate from D-ribose 5-phosphate (route II)
Step 3 of 3: ribose 1,5-bisphosphate phosphokinase (EC 2.7.4.23). Genes: phnN (SAMN05421512_1059, A0A285SE07)
  alpha-D-ribose 1,5-bisphosphate + ATP = 5-phospho-alpha-D-ribose 1-diphosphate + ADP [RHEA:20109]

Not placed at a step:
Member: phosphopentomutase (EC 5.4.2.7). Genes: deoB (SAMN05421512_10927, A0A285T7V7)
  alpha-D-ribose 1-phosphate = D-ribose 5-phosphate [RHEA:18793]
  2-deoxy-alpha-D-ribose 1-phosphate = 2-deoxy-D-ribose 5-phosphate [RHEA:27658]
